PK00339.1 targets
Cannabis sativa, PlantRegMap

Method: promoter scan with the factor's binding motif, no further support

Genes with the motif in their promoter (1277):
PK00019.1 PK00024.1 PK00024.1_2 PK00026.2 PK00041.2 PK00110.1_2 PK00129.1 PK00129.1_2 PK00144.1 PK00144.1_2 PK00158.2 PK00158.2_2 PK00158.2_3 PK00173.17 PK00216.1_2 PK00216.3 PK00216.3_2 PK00216.4 PK00216.4_2 PK00234.3 PK00260.1_123 PK00260.1_158 PK00292.1 PK00303.1 PK00306.1_2
PK00306.1_3 PK00306.2 PK00306.2_2 PK00322.1 PK00336.1 PK00355.1 PK00357.1 PK00392.1_8 PK00404.1_2 PK00406.1 PK00406.2 PK00410.1 PK00410.4 PK00449.1_4 PK00449.1_5 PK00449.2 PK00470.1 PK00470.1_3 PK00511.1 PK00529.1 PK00537.2 PK00678.1_3 PK00685.1 PK00720.2 PK00733.1
PK00733.1_2 PK00760.2 PK00760.2_2 PK00760.3 PK00760.3_2 PK00763.1 PK00763.1_2 PK00763.2 PK00763.2_2 PK00820.1 PK00846.1 PK00852.1 PK00891.1 PK00891.2 PK00917.2 PK00990.1 PK00994.1 PK00994.2 PK01023.10 PK01023.14_29 PK01023.7_2 PK01037.1_2 PK01056.1_2 PK01088.1 PK01088.1_2
PK01113.1 PK01126.1_3 PK01133.1 PK01187.1_5 PK01187.2 PK01187.2_2 PK01187.2_6 PK01187.2_7 PK01202.1_4 PK01202.3 PK01202.4_3 PK01205.5 PK01238.1_2 PK01243.3 PK01243.3_2 PK01253.3 PK01263.1 PK01295.1_5 PK01316.2 PK01320.7 PK01333.1_3 PK01373.1 PK01402.1 PK01402.1_2 PK01412.1
PK01424.3_2 PK01450.1_5 PK01469.1_2 PK01480.1_4 PK01487.1_57 PK01487.1_681 PK01541.1 PK01548.1 PK01571.1_2 PK01603.1 PK01603.1_2 PK01603.1_3 PK01609.1 PK01633.1_7 PK01649.2_2 PK01651.3_2 PK01677.1 PK01678.1 PK01707.1 PK01734.1 PK01734.1_2 PK01768.1_2 PK01772.1 PK01789.1 PK01906.2_7
PK01909.2_2 PK01931.1_2 PK01933.1 PK01945.1 PK01970.1_3 PK01970.3 PK02019.1_2 PK02044.1 PK02044.2 PK02082.1_2 PK02088.1 PK02096.2 PK02103.2 PK02103.2_2 PK02118.2 PK02120.1 PK02120.1_2 PK02194.1_3 PK02200.1 PK02224.1 PK02258.1 PK02278.1_6 PK02278.2_5 PK02301.2 PK02308.1_3
PK02324.1 PK02491.1 PK02491.1_2 PK02496.7 PK02530.1 PK02530.2 PK02530.2_2 PK02530.2_3 PK02530.2_4 PK02530.2_5 PK02542.1_14 PK02542.1_7 PK02542.1_9 PK02570.1 PK02570.2 PK02574.1_5 PK02586.1 PK02611.1_12 PK02636.3 PK02648.1 PK02648.2 PK02652.2 PK02652.2_2 PK02677.1_130 PK02833.1
PK02833.1_2 PK02833.1_3 PK02846.1 PK02846.1_2 PK02858.1 PK02906.2 PK02906.3 PK02910.1_4 PK02952.1 PK02987.2_135 PK02987.2_208 PK02987.2_56 PK02987.2_78 PK02987.4_162 PK02987.4_249 PK02987.4_64 PK02987.4_86 PK03017.1 PK03017.1_2 PK03103.1_2 PK03125.1 PK03168.1_8 PK03168.2_6 PK03195.1_2 PK03195.2_2
PK03208.2 PK03243.1 PK03249.1_2 PK03317.1_5 PK03325.2_5 PK03325.3 PK03336.1_3 PK03336.1_5 PK03336.3 PK03336.3_2 PK03374.3 PK03395.1 PK03395.2 PK03412.1 PK03426.1 PK03498.1_2 PK03498.2_2 PK03498.3_2 PK03632.4 PK03648.6 PK03661.1 PK03665.1_2 PK03704.5 PK03729.1_2 PK03762.1_4
PK03798.1_3 PK03805.1 PK03844.2_2 PK03858.1 PK03905.1_12 PK03906.3 PK03906.3_2 PK04016.1_5 PK04016.2_3 PK04016.3_3 PK04029.1_6 PK04029.2_6 PK04158.1_4 PK04175.4 PK04200.1_3 PK04263.1_2 PK04263.1_3 PK04274.1 PK04274.1_2 PK04287.1_2 PK04353.1 PK04353.2 PK04367.1 PK04371.1_2 PK04383.1
PK04409.1 PK04513.1 PK04513.2 PK04513.3_2 PK04513.3_3 PK04522.1 PK04522.1_2 PK04560.1 PK04567.1_4 PK04567.1_5 PK04567.5_2 PK04568.1_2 PK04568.1_5 PK04630.2 PK04642.1_7 PK04642.2_7 PK04642.3_7 PK04644.1_3 PK04731.1_2 PK04759.7 PK04759.7_2 PK04852.1 PK04852.1_2 PK04904.1 PK04944.1
PK04956.2_2 PK04961.2 PK05020.1 PK05065.1 PK05078.1_2 PK05117.1 PK05117.1_2 PK05133.1_3 PK05133.1_5 PK05178.1 PK05226.1_2 PK05260.1_2 PK05272.2_13 PK05288.1 PK05294.2_5 PK05303.1 PK05338.2 PK05355.1 PK05373.1_2 PK05411.1 PK05505.1 PK05505.2 PK05538.1 PK05553.2 PK05553.2_2
PK05571.1 PK05664.1_2 PK05727.2 PK05746.1_2 PK05755.1_2 PK05791.1 PK05858.1 PK05858.1_2 PK05883.1 PK05920.1_2 PK05923.1 PK05957.1 PK05958.1 PK05966.1 PK06001.1_2 PK06066.1 PK06070.1_2 PK06070.1_3 PK06109.1_3 PK06135.1 PK06135.1_2 PK06138.2 PK06170.2_3 PK06209.1_2 PK06211.1
PK06211.2 PK06211.3 PK06228.1 PK06230.1 PK06248.1 PK06248.1_5 PK06286.2 PK06286.2_2 PK06397.1 PK06397.1_3 PK06398.1_7 PK06401.1_2 PK06401.1_3 PK06452.1 PK06469.1 PK06556.1 PK06597.1 PK06605.1 PK06605.1_2 PK06605.1_3 PK06614.4_102 PK06614.4_114 PK06614.4_118 PK06614.4_194 PK06643.2
PK06652.2 PK06693.1 PK06710.2 PK06744.2 PK06768.1 PK06779.2_2 PK06837.1 PK06885.1 PK06915.1_2 PK07017.1 PK07017.1_2 PK07029.1 PK07029.1_2 PK07117.1 PK07177.1 PK07188.1 PK07225.1 PK07225.1_2 PK07261.1 PK07280.1 PK07300.1 PK07309.1 PK07341.1_2 PK07361.1_2 PK07361.1_3
PK07384.1 PK07393.3 PK07441.1 PK07441.1_2 PK07472.1 PK07474.1 PK07527.1 PK07560.2_2 PK07561.1 PK07578.1 PK07596.1 PK07596.1_2 PK07613.1 PK07713.1 PK07728.2_2 PK07754.1_4 PK07769.1 PK07811.1 PK07811.4 PK07905.1 PK07931.2_2 PK07932.1_3 PK07957.1 PK07957.1_2 PK08015.1
PK08036.1_2 PK08041.1 PK08053.1 PK08085.1_3 PK08117.1 PK08117.2 PK08124.2 PK08144.1 PK08151.1_3 PK08151.2 PK08175.1_2 PK08207.2 PK08237.4 PK08241.1 PK08260.1_2 PK08312.1 PK08382.1 PK08387.3 PK08398.1 PK08443.1 PK08443.2 PK08462.1 PK08516.1 PK08561.1 PK08561.1_3
PK08561.3_2 PK08561.3_3 PK08579.1 PK08637.1_2 PK08637.1_3 PK08652.1 PK08691.1_17 PK08696.1 PK08696.1_2 PK08696.3 PK08696.3_2 PK08741.1_7 PK08789.1_3 PK08811.1 PK08817.2 PK08834.2 PK08835.1 PK09003.1_2 PK09086.1 PK09086.1_2 PK09086.1_3 PK09109.2 PK09109.2_2 PK09133.1 PK09133.1_3
PK09182.1 PK09182.1_2 PK09206.1_2 PK09291.2 PK09349.1 PK09349.1_2 PK09370.1 PK09379.2_2 PK09379.2_3 PK09386.1 PK09400.1 PK09403.1 PK09472.1_2 PK09472.1_3 PK09487.1 PK09491.1 PK09491.1_2 PK09569.3 PK09584.3 PK09651.2 PK09651.2_2 PK09651.3 PK09651.3_2 PK09705.1_4 PK09705.1_5
PK09725.1_3 PK09725.1_4 PK09737.1 PK09796.2 PK09800.1_2 PK09836.1_2 PK09836.1_3 PK09848.1 PK09848.1_2 PK09857.1_12 PK09857.1_18 PK09857.1_8 PK09867.1 PK09925.2 PK09939.1_4 PK09979.3_2 PK09979.3_3 PK10005.1 PK10037.1_2 PK10105.1 PK10108.1 PK10108.1_2 PK10122.6 PK10130.1 PK10130.1_2
PK10140.1_2 PK10155.1 PK10260.1 PK10271.2_2 PK10337.1 PK10337.2 PK10346.3 PK10363.2 PK10363.2_2 PK10363.2_3 PK10426.3 PK10473.1 PK10492.4 PK10492.5_2 PK10526.1_3 PK10549.1_5 PK10570.1 PK10708.1 PK10708.1_2 PK10709.1 PK10709.1_2 PK10718.1 PK10718.2 PK10719.1 PK10737.2
PK10737.2_2 PK10765.1_2 PK10805.1 PK10805.1_2 PK10811.1 PK10836.11 PK10836.19 PK10857.1 PK10862.3 PK10878.1 PK10910.1_2 PK10911.1_2 PK10911.1_3 PK10929.3 PK10938.1_3 PK10944.1 PK10944.1_3 PK10944.2 PK10944.2_2 PK10983.4_2 PK10983.5_22 PK11018.1_58 PK11018.2_6 PK11147.1 PK11158.2
PK11158.4 PK11158.4_2 PK11192.1 PK11257.1 PK11281.1_4 PK11309.1_2 PK11470.2 PK11555.2 PK11557.1 PK11608.1 PK11655.1_2 PK11691.1_2 PK11691.1_3 PK11691.1_4 PK11756.1 PK11765.1_2 PK11803.1_2 PK11905.1_5 PK11906.1_2 PK11955.3 PK11981.1_2 PK11990.1_2 PK12017.1 PK12079.1_4 PK12093.1
PK12093.1_2 PK12165.1 PK12172.1_3 PK12192.1 PK12195.1 PK12195.1_2 PK12219.1 PK12220.1_3 PK12220.1_4 PK12225.1 PK12295.1 PK12295.1_2 PK12297.1 PK12301.1_4 PK12333.1 PK12345.1 PK12373.1 PK12387.1 PK12387.1_2 PK12393.1_2 PK12393.2_2 PK12402.1_3 PK12512.1 PK12544.1_2 PK12617.1
PK12627.1_2 PK12658.1_7 PK12671.2 PK12697.1 PK12724.1_2 PK12732.3 PK12778.1 PK12778.2 PK12779.1 PK12788.1 PK12827.1_2 PK12849.2 PK12849.2_2 PK12856.1 PK12856.1_2 PK12890.1 PK12901.1 PK12906.1 PK12906.1_2 PK12989.1_3 PK13001.1 PK13001.1_2 PK13030.2 PK13063.1 PK13069.1_2
PK13085.1 PK13165.1_2 PK13165.1_4 PK13165.2 PK13179.1_2 PK13224.1 PK13224.1_2 PK13260.1_2 PK13260.1_4 PK13272.1_5 PK13272.1_6 PK13280.2 PK13280.4 PK13284.1 PK13296.2 PK13383.1 PK13383.1_2 PK13499.1 PK13522.2 PK13522.2_2 PK13554.1 PK13625.1 PK13646.1_3 PK13646.1_4 PK13689.1_2
PK13689.1_4 PK13712.1 PK13733.1_6 PK13738.1 PK13743.2 PK13747.2 PK13773.3_2 PK13795.1 PK13800.1 PK13800.1_2 PK13829.1 PK13840.1 PK13956.1 PK13956.1_2 PK13985.5 PK13985.8 PK13985.8_2 PK14001.1_3 PK14001.1_4 PK14018.1 PK14074.1 PK14074.1_2 PK14101.1 PK14182.1_2 PK14182.1_3
PK14207.1_2 PK14275.2 PK14337.1 PK14337.1_2 PK14337.1_3 PK14337.1_4 PK14394.1 PK14427.2 PK14459.1 PK14459.1_2 PK14474.1 PK14503.2 PK14503.2_2 PK14574.1 PK14574.2_4 PK14678.1_2 PK14779.1 PK14799.1 PK14858.1 PK14863.1 PK14892.1 PK14892.1_2 PK15003.2 PK15003.2_2 PK15049.2
PK15076.1_5 PK15103.4 PK15133.2 PK15133.2_2 PK15223.1 PK15257.1 PK15339.1 PK15369.1_3 PK15409.1_6 PK15427.1_2 PK15442.1 PK15442.1_2 PK15494.1 PK15495.11 PK15510.1 PK15530.1 PK15565.1_3 PK15565.2 PK15637.1 PK15646.1 PK15679.1 PK15727.1 PK15785.1 PK15805.1_2 PK15834.1_4
PK15858.1 PK15858.2 PK15867.1 PK15868.1 PK15868.1_2 PK15900.1_2 PK15903.1 PK15917.1 PK15917.1_2 PK15919.1 PK15919.1_2 PK15953.1_6 PK15953.2_3 PK16024.1 PK16081.1 PK16085.1 PK16104.1 PK16191.1 PK16207.1 PK16207.1_2 PK16207.2 PK16207.2_2 PK16234.1 PK16245.1 PK16299.1_185
PK16299.1_242 PK16299.1_246 PK16299.1_259 PK16299.1_333 PK16299.1_43 PK16335.1_3 PK16359.1 PK16361.1 PK16390.1 PK16399.1 PK16399.1_2 PK16419.1 PK16421.5 PK16421.6 PK16426.1 PK16487.1 PK16637.1 PK16637.1_2 PK16650.1_2 PK16671.1 PK16690.1 PK16690.1_2 PK16706.1 PK16706.1_2 PK16708.3_2
PK16727.3_2 PK16727.3_3 PK16743.1 PK16830.1 PK16834.1 PK16834.1_2 PK16937.1 PK16953.1_2 PK16977.1 PK16978.1 PK17001.1 PK17001.2 PK17018.1 PK17018.1_2 PK17093.1 PK17093.1_2 PK17111.1 PK17141.1_2 PK17182.2 PK17185.4 PK17187.2 PK17208.1 PK17242.1 PK17242.1_2 PK17242.1_3
PK17274.1_2 PK17291.2_6 PK17291.9_3 PK17354.1_5 PK17369.1_28 PK17369.1_53 PK17369.3_2 PK17369.8_2 PK17370.1 PK17417.1_9 PK17428.1_9 PK17476.1_3 PK17502.1 PK17546.1 PK17625.1 PK17625.1_2 PK17666.1 PK17764.1 PK17778.1 PK17779.1 PK17779.1_3 PK17779.1_4 PK17796.2 PK17857.1_3 PK17866.1_3
PK17866.2_3 PK17894.1_4 PK17936.1 PK17936.1_2 PK17942.1 PK17943.1_2 PK17943.1_3 PK17978.1 PK17978.1_2 PK18021.1 PK18021.1_2 PK18033.1 PK18033.1_2 PK18066.1_2 PK18100.1_3 PK18149.1 PK18173.1 PK18187.4 PK18187.5 PK18187.5_2 PK18249.1_5 PK18281.1 PK18424.1 PK18424.1_3 PK18424.3_3
PK18424.3_7 PK18496.1 PK18549.1_139 PK18572.1_2 PK18577.1 PK18584.1_3 PK18656.2 PK18722.1 PK18722.1_2 PK18755.1 PK18779.1 PK18847.1 PK18873.1_3 PK18917.1 PK18917.1_2 PK18933.1 PK18933.1_3 PK19012.2 PK19012.2_3 PK19023.2 PK19023.2_2 PK19072.1 PK19072.1_2 PK19072.2 PK19072.2_2
PK19173.3_10 PK19173.3_2 PK19292.1 PK19342.1 PK19443.1_2 PK19443.1_4 PK19448.1 PK19608.1 PK19608.1_2 PK19633.1 PK19633.1_2 PK19666.1 PK19673.1_2 PK19709.1 PK19736.1_2 PK19736.1_3 PK19762.1_3 PK19800.1_3 PK19815.2 PK19837.2_2 PK19931.1_2 PK19954.1_2 PK19995.1 PK20001.1 PK20058.1
PK20094.1_2 PK20094.1_3 PK20099.1 PK20099.2 PK20111.1_2 PK20173.1 PK20173.2_3 PK20187.1 PK20201.1 PK20218.1 PK20218.1_2 PK20225.1_3 PK20227.1 PK20234.1 PK20286.1 PK20291.1 PK20298.1 PK20316.1 PK20356.1 PK20363.2 PK20363.3 PK20381.1 PK20408.1 PK20420.1 PK20421.1
PK20587.1_2 PK20609.1 PK20611.1_2 PK20625.1 PK20642.2_2 PK20682.1 PK20706.1 PK20763.1 PK20789.1 PK20841.2 PK20841.2_3 PK20880.1 PK20880.2 PK20906.1 PK20916.1 PK20948.1 PK20948.1_2 PK20948.1_3 PK20948.1_5 PK20948.1_6 PK20974.1 PK21047.1_2 PK21112.1 PK21201.1_2 PK21214.1_2
PK21274.1_2 PK21363.1 PK21420.1 PK21420.4 PK21439.1_6 PK21442.1 PK21459.1 PK21459.1_2 PK21463.1_2 PK21474.2 PK21516.1_2 PK21516.1_3 PK21656.1_2 PK21731.1 PK21735.1 PK21788.1_4 PK21857.1_3 PK21857.2_2 PK21905.1_2 PK21905.1_3 PK21953.1_2 PK21985.1 PK22066.6 PK22088.2_2 PK22088.2_3
PK22221.1 PK22250.1_2 PK22315.2 PK22315.2_2 PK22342.1 PK22369.1 PK22369.1_2 PK22376.1_4 PK22376.1_5 PK22415.1 PK22426.1 PK22488.1 PK22507.1 PK22511.1 PK22529.3 PK22550.2 PK22563.1 PK22568.1 PK22671.1_2 PK22714.1_2 PK22732.1 PK22744.1 PK22755.1_2 PK22755.1_3 PK22769.1
PK22852.1 PK22853.1 PK22853.1_2 PK22853.2 PK22853.2_2 PK22881.1_2 PK22898.1 PK22898.1_2 PK23043.1 PK23088.1_3 PK23102.1 PK23188.1 PK23299.1_24 PK23299.1_25 PK23320.1_2 PK23330.1_2 PK23365.1 PK23395.1 PK23446.1_3 PK23523.1_2 PK23532.1_2 PK23532.1_3 PK23558.1 PK23565.1_2 PK23565.2
PK23565.2_2 PK23581.1_2 PK23612.1 PK23692.1_3 PK23692.2_3 PK23726.1 PK23726.1_2 PK23780.1_3 PK23800.1 PK23813.1 PK23826.1_3 PK23845.2 PK23927.1 PK23927.1_2 PK23927.1_3 PK24034.1 PK24052.1 PK24125.1 PK24125.1_2 PK24127.1 PK24180.1_2 PK24190.1 PK24190.1_2 PK24240.1 PK24240.1_2
PK24282.1_2 PK24282.1_4 PK24289.1 PK24314.1 PK24323.1_6 PK24336.1_2 PK24390.2 PK24494.1 PK24498.1 PK24502.1 PK24515.1 PK24555.1 PK24590.1 PK24592.1_2 PK24628.1_3 PK24629.2 PK24629.2_2 PK24676.1 PK24693.2_2 PK24715.1 PK24727.1 PK24729.1 PK24729.1_2 PK24795.1 PK24835.1
PK24835.1_2 PK24838.1_3 PK24907.1 PK24907.1_2 PK24968.1_3 PK24968.1_4 PK25058.2 PK25143.1 PK25143.1_2 PK25155.1_6 PK25156.1 PK25172.1 PK25269.1 PK25276.1 PK25303.1_11 PK25304.1_2 PK25319.1 PK25408.1 PK25408.1_2 PK25510.1 PK25510.2_2 PK25519.1_2 PK25637.1 PK25637.1_3 PK25640.1
PK25640.1_2 PK25669.1 PK25669.1_2 PK25691.1_3 PK25785.1 PK25785.2 PK25808.1 PK25808.1_2 PK25816.1_2 PK25834.1_14 PK25859.1 PK25859.1_2 PK25950.1 PK25950.1_2 PK25953.1 PK25974.1 PK26060.1 PK26081.1 PK26159.1 PK26169.1 PK26171.1 PK26171.2 PK26171.2_2 PK26266.1_4 PK26303.1
PK26369.1_4 PK26381.1 PK26390.1 PK26390.1_3 PK26417.1 PK26417.1_2 PK26453.1 PK26489.1 PK26574.1_2 PK26602.1 PK26602.1_10 PK26602.1_11 PK26602.1_12 PK26602.1_13 PK26602.1_14 PK26602.1_15 PK26602.1_16 PK26602.1_17 PK26602.1_18 PK26602.1_19 PK26602.1_2 PK26602.1_20 PK26602.1_21 PK26602.1_23 PK26602.1_25
PK26602.1_26 PK26602.1_27 PK26602.1_28 PK26602.1_29 PK26602.1_3 PK26602.1_4 PK26602.1_5 PK26602.1_6 PK26602.1_7 PK26602.1_8 PK26602.1_9 PK26684.1 PK26715.1 PK26731.1 PK26736.1_3 PK26777.1_4 PK26784.1 PK26859.1 PK26864.1 PK26864.1_3 PK26962.1 PK26973.1 PK27026.1 PK27070.1_101 PK27070.1_155
PK27070.1_166 PK27070.1_304 PK27070.1_363 PK27070.1_412 PK27070.1_594 PK27070.1_78 PK27093.1_3 PK27093.1_4 PK27152.1_2 PK27157.1_4 PK27171.1 PK27192.1 PK27215.1 PK27226.1 PK27226.1_2 PK27236.1_2 PK27236.2 PK27236.2_2 PK27268.1 PK27367.1 PK27367.1_2 PK27450.1_2 PK27450.1_3 PK27476.1 PK27586.1
PK27586.1_2 PK27595.1_2 PK27613.1 PK27614.1 PK27614.1_2 PK27622.1 PK27701.1 PK27701.1_2 PK27701.1_3 PK27771.1 PK27842.1 PK27853.1 PK28022.1 PK28035.1 PK28044.1 PK28044.1_2 PK28045.1_4 PK28056.1 PK28074.1 PK28089.1 PK28089.1_2 PK28095.1 PK28169.1_2 PK28169.1_4 PK28169.1_5
PK28169.1_6 PK28169.1_7 PK28169.1_8 PK28169.1_9 PK28203.1 PK28272.1 PK28293.1 PK28398.1 PK28412.1 PK28418.1_24 PK28418.1_44 PK28634.1 PK28637.1_3 PK28637.1_4 PK28670.1 PK28717.1 PK28744.1 PK28880.1 PK28915.1 PK28917.1 PK28921.1 PK28987.1 PK29036.1_2 PK29073.1 PK29090.1
PK29095.1 PK29136.1 PK29178.1 PK29178.1_2 PK29232.1 PK29232.1_2 PK29314.1 PK29322.1 PK29322.1_2 PK29326.1_2 PK29366.1 PK29387.1 PK29427.1_2 PK29427.1_3 PK29453.1 PK29487.1_5 PK29496.1 PK29503.1 PK29596.1 PK29605.1 PK29621.1 PK29647.1_4 PK29718.1_2 PK29722.1 PK29755.1
PK29811.1 PK29811.1_3
